Peptidoglycan biosynthesis - Sporomusa termitida
KEGG pathway sted00550
Organism: Sporomusa termitida (Prokaryotes > Bacteria > other Bacillota > Sporomusa)
Projected from a reference pathway through KEGG orthologs, so not all of it need apply to this organism.
Class: Metabolism > Glycan biosynthesis and metabolism

Reactions
- UDP-N-acetyl-alpha-D-glucosamine => UDP-N-acetyl-3-(1-carboxyvinyl)-D-glucosamine. Phosphoenolpyruvate + UDP-N-acetyl-alpha-D-glucosamine <=> UDP-N-acetyl-3-(1-carboxyvinyl)-D-glucosamine + Orthophosphate (R00660, EC 2.5.1.7). Catalysed by UDP-N-acetylglucosamine 1-carboxyvinyltransferase: murA1 (SPTER_17100), murAA (SPTER_35280).
- UDP-N-acetyl-3-(1-carboxyvinyl)-D-glucosamine => UDP-N-acetylmuramate. UDP-N-acetylmuramate + NAD+ <=> UDP-N-acetyl-3-(1-carboxyvinyl)-D-glucosamine + NADH + H+ (R03191, EC 1.3.1.98). Catalysed by UDP-N-acetylmuramate dehydrogenase: murB (SPTER_24110).
- UDP-N-acetylmuramate => UDP-N-acetylmuramoyl-L-alanine. ATP + UDP-N-acetylmuramate + L-Alanine <=> ADP + Orthophosphate + UDP-N-acetylmuramoyl-L-alanine (R03193, EC 6.3.2.8). Catalysed by UDP-N-acetylmuramate--alanine ligase: murC (SPTER_17090).
- UDP-N-acetylmuramoyl-L-alanine => UDP-N-acetylmuramoyl-L-alanyl-D-glutamate. ATP + UDP-N-acetylmuramoyl-L-alanine + D-Glutamate <=> ADP + Orthophosphate + UDP-N-acetylmuramoyl-L-alanyl-D-glutamate (R02783, EC 6.3.2.9). Catalysed by UDP-N-acetylmuramoylalanine--D-glutamate ligase: murD (SPTER_17060).
- UDP-N-acetylmuramoyl-L-alanyl-gamma-D-glutamyl-L-lysine + D-Alanyl-D-alanine => UDPMurNAc(oyl-L-Ala-D-gamma-Glu-L-Lys-D-Ala-D-Ala). ATP + UDP-N-acetylmuramoyl-L-alanyl-gamma-D-glutamyl-L-lysine + D-Alanyl-D-alanine <=> ADP + Orthophosphate + UDPMurNAc(oyl-L-Ala-D-gamma-Glu-L-Lys-D-Ala-D-Ala) (R04573, EC 6.3.2.10). Catalysed by UDP-N-acetylmuramoyl-tripeptide--D-alanyl-D-alanine ligase: murF (SPTER_17040).
- UDPMurNAc(oyl-L-Ala-D-gamma-Glu-L-Lys-D-Ala-D-Ala) + di-trans,poly-cis-Undecaprenyl phosphate => MurAc(oyl-L-Ala-D-gamma-Glu-L-Lys-D-Ala-D-Ala)-diphospho-undecaprenol. UDPMurNAc(oyl-L-Ala-D-gamma-Glu-L-Lys-D-Ala-D-Ala) + di-trans,poly-cis-Undecaprenyl phosphate <=> UMP + MurAc(oyl-L-Ala-D-gamma-Glu-L-Lys-D-Ala-D-Ala)-diphospho-undecaprenol (R05629, EC 2.7.8.13). Catalysed by phospho-N-acetylmuramoyl-pentapeptide-transferase: mraY (SPTER_17050).
- MurAc(oyl-L-Ala-D-gamma-Glu-L-Lys-D-Ala-D-Ala)-diphospho-undecaprenol => Undecaprenyl-diphospho-N-acetylmuramoyl-(N-acetylglucosamine)-L-alanyl-gamma-D-glutamyl-L-lysyl-D-alanyl-D-alanine. MurAc(oyl-L-Ala-D-gamma-Glu-L-Lys-D-Ala-D-Ala)-diphospho-undecaprenol + UDP-N-acetyl-alpha-D-glucosamine <=> Undecaprenyl-diphospho-N-acetylmuramoyl-(N-acetylglucosamine)-L-alanyl-gamma-D-glutamyl-L-lysyl-D-alanyl-D-alanine + UDP (R05662, EC 2.4.1.227). Catalysed by UDP-N-acetylglucosamine--N-acetylmuramyl-(pentapeptide) pyrophosphoryl-undecaprenol N-acetylglucosamine transferase: murG (SPTER_17080).
- UDP-N-acetylmuramoyl-L-alanyl-D-glutamate => UDP-N-acetylmuramoyl-L-alanyl-gamma-D-glutamyl-meso-2,6-diaminopimelate. ATP + UDP-N-acetylmuramoyl-L-alanyl-D-glutamate + meso-2,6-Diaminoheptanedioate <=> ADP + Orthophosphate + UDP-N-acetylmuramoyl-L-alanyl-gamma-D-glutamyl-meso-2,6-diaminopimelate (R02788, EC 6.3.2.13). Catalysed by UDP-N-acetylmuramoyl-L-alanyl-D-glutamate--2,6-diaminopimelate ligase: murE (SPTER_17030).
- UDP-N-acetylmuramoyl-L-alanyl-gamma-D-glutamyl-meso-2,6-diaminopimelate + D-Alanyl-D-alanine => UDP-N-acetylmuramoyl-L-alanyl-D-glutamyl-6-carboxy-L-lysyl-D-alanyl-D-alanine. ATP + UDP-N-acetylmuramoyl-L-alanyl-gamma-D-glutamyl-meso-2,6-diaminopimelate + D-Alanyl-D-alanine <=> ADP + Orthophosphate + UDP-N-acetylmuramoyl-L-alanyl-D-glutamyl-6-carboxy-L-lysyl-D-alanyl-D-alanine (R04617, EC 6.3.2.10). Catalysed by UDP-N-acetylmuramoyl-tripeptide--D-alanyl-D-alanine ligase: murF.
- UDP-N-acetylmuramoyl-L-alanyl-D-glutamyl-6-carboxy-L-lysyl-D-alanyl-D-alanine + di-trans,poly-cis-Undecaprenyl phosphate => Undecaprenyl-diphospho-N-acetylmuramoyl-L-alanyl-D-glutamyl-meso-2,6-diaminopimeloyl-D-alanyl-D-alanine. UDP-N-acetylmuramoyl-L-alanyl-D-glutamyl-6-carboxy-L-lysyl-D-alanyl-D-alanine + di-trans,poly-cis-Undecaprenyl phosphate <=> UMP + Undecaprenyl-diphospho-N-acetylmuramoyl-L-alanyl-D-glutamyl-meso-2,6-diaminopimeloyl-D-alanyl-D-alanine (R05630, EC 2.7.8.13). Catalysed by phospho-N-acetylmuramoyl-pentapeptide-transferase: mraY.
- Undecaprenyl-diphospho-N-acetylmuramoyl-L-alanyl-D-glutamyl-meso-2,6-diaminopimeloyl-D-alanyl-D-alanine => Undecaprenyl-diphospho-N-acetylmuramoyl-(N-acetylglucosamine)-L-alanyl-D-glutamyl-meso-2,6-diaminopimeloyl-D-alanyl-D-alanine. Undecaprenyl-diphospho-N-acetylmuramoyl-L-alanyl-D-glutamyl-meso-2,6-diaminopimeloyl-D-alanyl-D-alanine + UDP-N-acetyl-alpha-D-glucosamine <=> Undecaprenyl-diphospho-N-acetylmuramoyl-(N-acetylglucosamine)-L-alanyl-D-glutamyl-meso-2,6-diaminopimeloyl-D-alanyl-D-alanine + UDP (R05032, EC 2.4.1.227). Catalysed by UDP-N-acetylglucosamine--N-acetylmuramyl-(pentapeptide) pyrophosphoryl-undecaprenol N-acetylglucosamine transferase: murG.
- UDP-N-acetyl-3-(1-carboxyvinyl)-D-glucosamine => UDP-N-acetylmuramate. UDP-N-acetylmuramate + NADP+ <=> UDP-N-acetyl-3-(1-carboxyvinyl)-D-glucosamine + NADPH + H+ (R03192, EC 1.3.1.98). Catalysed by UDP-N-acetylmuramate dehydrogenase: murB.
- D-Alanine <=> D-Alanyl-D-alanine. ATP + 2 D-Alanine <=> ADP + Orthophosphate + D-Alanyl-D-alanine (R01150, EC 6.3.2.4). Catalysed by D-alanine-D-alanine ligase: ddlB (SPTER_17110), ddlA (SPTER_38130).
- di-trans,poly-cis-Undecaprenol => di-trans,poly-cis-Undecaprenyl phosphate. ATP + di-trans,poly-cis-Undecaprenol <=> ADP + di-trans,poly-cis-Undecaprenyl phosphate (R05626, EC 2.7.1.66). Catalysed by undecaprenol kinase: SPTER_22760.
- trans,trans-Farnesyl diphosphate => di-trans,poly-cis-Undecaprenyl diphosphate. trans,trans-Farnesyl diphosphate + 8 Isopentenyl diphosphate <=> di-trans,poly-cis-Undecaprenyl diphosphate + 8 Diphosphate (R06447, EC 2.5.1.31). Catalysed by undecaprenyl diphosphate synthase: uppS (SPTER_18560).
- di-trans,poly-cis-Undecaprenyl diphosphate => di-trans,poly-cis-Undecaprenyl phosphate. di-trans,poly-cis-Undecaprenyl diphosphate + H2O <=> di-trans,poly-cis-Undecaprenyl phosphate + Orthophosphate (R05627, EC 3.6.1.27). Catalysed by undecaprenyl-diphosphatase: uppP (SPTER_00350).

Other genes on the map
- mtgA_3 (SPTER_22100): Monofunctional biosynthetic peptidoglycan transglycosylase [K05366; EC 2.4.99.28, 3.4.16.4]
- ftsW_1 (SPTER_17070): putative peptidoglycan glycosyltransferase FtsW [K03588; EC 2.4.99.28]
- rodA (SPTER_19990): putative FtsW-like protein [K03588; EC 2.4.99.28]
- ftsW_2 (SPTER_44760): putative peptidoglycan glycosyltransferase FtsW [K03588; EC 2.4.99.28]
- mrdB (SPTER_14440): Peptidoglycan glycosyltransferase MrdB [K05837; EC 2.4.99.28]
- mrdA_1 (SPTER_14390): Peptidoglycan D,D-transpeptidase MrdA [K05515; EC 3.4.16.4]
- mrdA_2 (SPTER_42000): Peptidoglycan D,D-transpeptidase MrdA [K05515; EC 3.4.16.4]
- spoVD_1 (SPTER_17020): Stage V sporulation protein D [K08384]
- spoVD_3 (SPTER_46750): Stage V sporulation protein D [K08384]
- pbpA (SPTER_19980): Penicillin-binding protein A [K05364]
- dacB_1 (SPTER_20930): D-alanyl-D-alanine carboxypeptidase DacB [K07258; EC 3.4.16.4]
- dacF (SPTER_21140): D-alanyl-D-alanine carboxypeptidase DacF [K07258; EC 3.4.16.4]
- dacB_2 (SPTER_38180): D-alanyl-D-alanine carboxypeptidase DacB [K07258; EC 3.4.16.4]
- dacB_3 (SPTER_46860): D-alanyl-D-alanine carboxypeptidase DacB [K07258; EC 3.4.16.4]
